N-acetylmuramate degradation in Yeosuana aromativorans

Class: Amino-sugar metabolism. Proteins placed by automatic annotation (unreviewed entries).

Member: N-acetylmuramic acid 6-phosphate etherase (EC 4.2.1.126). Genes: murQ (GCM10007962_06480, A0A8J3BF36), murQ (GCM10007962_25570, A0A8J3BMN9)
  N-acetyl-D-muramate 6-phosphate + H2O = N-acetyl-D-glucosamine 6-phosphate + (R)-lactate [RHEA:26410]
